One subsystem of Path2Models BMID000000140665, a genome-scale metabolic model of Clavispora lusitaniae (strain ATCC 42720): 18 reactions and 16 genes.
The model assigns no subsystems; reactions are grouped by the KEGG pathway of their KEGG reaction, so a group may be only a fragment of its pathway. Arrows are two-way because the pipeline did not curate directions.

reaction | equation | compartment | EC | gene rule | PMID
succinyl-CoA:glycine C-succinyltransferase (decarboxylating) | H(+) + glycine + succinyl-CoA(5-) <=> CoA + CO(2) + 5-aminolevulinate | intracellular | 2.3.1.37 | CLUG_03673 | -
5-aminolevulinate hydro-lyase (adding 5-aminolevulinate and cyclizing; porphobilinogen-forming) | H(+) + 2 H2O + porphobilinogen(1-) <=> 2 5-aminolevulinate | intracellular | 4.2.1.24 | CLUG_01887 | -
Coproporphyrinogen:oxygen oxidoreductase(decarboxylating) | 2 H(+) + dioxygen + coproporphyrinogen III(4-) <=> 2 CO(2) + 2 H2O + protoporphyrinogen(2-) | intracellular | 1.3.3.3 | CLUG_04597 | -
Uroporphyrinogen-III carboxy-lyase | 4 H(+) + uroporphyrinogen III(8-) <=> 4 CO(2) + coproporphyrinogen III(4-) | intracellular | 4.1.1.37 | CLUG_04862 | -
Uroporphyrinogen I carboxy-lyase | 4 H(+) + uroporphyrinogen I <=> 4 CO(2) + coproporphyrinogen I | intracellular | 4.1.1.37 | CLUG_04862 | -
coproporphyrinogen-III:S-adenosyl-L-methionine oxidoreductase(decarboxylating) | 2 CO(2) + 2 5'-deoxyadenosine + protoporphyrinogen(2-) + 2 L-methionine zwitterion <=> 2 S-adenosyl-L-methionine + coproporphyrinogen III(4-) | intracellular | 1.3.99.22 | CLUG_04597 | -
S-adenosyl-L-methionine:uroporphyrin-III C-methyltransferase | H(+) + 2 S-adenosyl-L-homocysteine + dihydrosirohydrochlorin <=> 2 S-adenosyl-L-methionine + uroporphyrinogen III(8-) | intracellular | 2.1.1.107 | CLUG_05537 | -
Hydroxymethylbilane hydro-lyase(cyclizing) | H2O + uroporphyrinogen III(8-) <=> preuroporphyrinogen(8-) | intracellular | 4.2.1.75 | CLUG_00610 | -
porphobilinogen:(4-[2-carboxyethyl]-3-[carboxymethyl]pyrrol-2-yl)methyltransferase (hydrolysing) | H2O + 4 porphobilinogen(1-) <=> 4 NH4(+) + preuroporphyrinogen(8-) | intracellular | 2.5.1.61, 4.2.1.24, 4.3.1.8 | CLUG_05121 | -
protoporphyrinogen-IX:oxygen oxidoreductase | 3 hydrogen peroxide + Protoporphyrin <=> protoporphyrinogen(2-) + 3 dioxygen | intracellular | 1.3.3.4 | CLUG_03853 | -
protoporphyrinogen IX:menaquinone oxidoreductase | Protoporphyrin + 3 Menaquinol <=> protoporphyrinogen(2-) + 3 Menaquinone | intracellular | 1.3.5.3 | CLUG_03853 | -
Cytochrome c apocytochrome-c-lyase | holocytochrome c <=> heme b + Apocytochrome c | intracellular | 4.4.1.17 | CLUG_00858 or CLUG_05021 | -
protoheme IX farnesyltransferase | H2O + heme b + Farnesyl diphosphate <=> diphosphate(3-) + ferroheme o | intracellular | 2.5.1.- | CLUG_02873 | -
R07412 | ferroheme o <=> heme a | intracellular | - | CLUG_03692 | -
L-glutamate:tRNA(Glu) ligase (AMP-forming) | ATP + L-glutamate + tRNA(Glu) <=> diphosphate(3-) + AMP + L-glutamyl-tRNA(Glu) | intracellular | 6.1.1.17, 6.1.1.24 | CLUG_03820 or CLUG_04603 | -
protoheme ferro-lyase (protoporphyrin-forming) | 2 H(+) + heme b <=> Fe(2+) + Protoporphyrin | intracellular | 4.99.1.1 | CLUG_04618 | -
S-Adenosyl-L-methionine:uroporphyrin-III C-methyltransferase | H(+) + 2 H(+) + siroheme <=> Fe(2+) + sirohydrochlorin | intracellular | 4.99.1.4 | CLUG_05268 | -
S-Adenosyl-L-methionine:uroporphyrin-III C-methyltransferase | H(+) + NADH(2-) + sirohydrochlorin <=> NAD(+) + dihydrosirohydrochlorin | intracellular | 1.3.1.76, 2.1.1.107 | CLUG_05268 | -

Subsystem: Porphyrin and chlorophyll metabolism